Organism: Homo sapiens

Components:
- GUCY1A2 (Guanylate cyclase soluble subunit alpha-2, UniProt P33402)
- GUCY1A1 (Guanylate cyclase soluble subunit alpha-1, UniProt Q02108)
- GUCY1B1 (Guanylate cyclase soluble subunit beta-1, UniProt Q02153)
- NOX5 (NADPH oxidase 5, UniProt Q96PH1)

hu.MAP: huMAP3_12382.1
Evidence: machine learning method evidence used in automatic assertion (ECO:0008004)

Complex: Predicted complex GUCY1A1-GUCY1A2-GUCY1B1-NOX5
Complex Portal accession: CPX-24862